Organism: Circaetus pectoralis. Proteins placed by automatic annotation (unreviewed entries).

Sub-pathway: alpha-D-mannose 1-phosphate from D-fructose 6-phosphate
Step 1 of 2: mannose-6-phosphate isomerase (EC 5.3.1.8). Genes: Mpi (CIRPEC_R00611, A0A7L4ABY7)
  D-mannose 6-phosphate = D-fructose 6-phosphate [RHEA:12356]
Step 2 of 2: phosphomannomutase (EC 5.4.2.8). Genes: Pmm2 (CIRPEC_R03635, A0A7L3ZH64), Pmm1 (CIRPEC_R13978, A0A7L4A6W6)
  alpha-D-mannose 1-phosphate = D-mannose 6-phosphate [RHEA:11140]

Pathway: GDP-alpha-D-mannose biosynthesis (nucleotide-sugar biosynthesis) in Circaetus pectoralis.
